Organism: Massilia psychrophila. Proteins placed by automatic annotation (unreviewed entries).

Sub-pathway: 7,8-diaminononanoate from 8-amino-7-oxononanoate (SAM route)
Step 1 of 1: adenosylmethionine--8-amino-7-oxononanoate transaminase (EC 2.6.1.62). Genes: bioA (CR103_19365, A0A2G8SWL5)
  (8S)-8-amino-7-oxononanoate + S-adenosyl-L-methionine = S-adenosyl-4-methylsulfanyl-2-oxobutanoate + (7R,8S)-7,8-diammoniononanoate [RHEA:16861]

Sub-pathway: biotin from 7,8-diaminononanoate
Step 1 of 2: dethiobiotin synthase (EC 6.3.3.3). Genes: bioD (CR103_19375, A0A2G8SWR3)
  (7R,8S)-7,8-diammoniononanoate + CO2 + ATP = (4R,5S)-dethiobiotin + ADP + phosphate + 3 H(+) [RHEA:15805]
Step 2 of 2: biotin synthase (EC 2.8.1.6). Genes: bioB (CR103_19380, A0A2G8SXJ0)
  (4R,5S)-dethiobiotin + (sulfur carrier)-SH + 2 reduced [2Fe-2S]-[ferredoxin] + 2 S-adenosyl-L-methionine = (sulfur carrier)-H + biotin + 2 5'-deoxyadenosine + 2 L-methionine + 2 oxidized [2Fe-2S]-[ferredoxin] [RHEA:22060]

Not placed at a step:
Member: malonyl-[acyl-carrier protein] O-methyltransferase (EC 2.1.1.197). Genes: bioC (CR103_17665, A0A2G8SXV9)
  malonyl-[ACP] + S-adenosyl-L-methionine = malonyl-[ACP] methyl ester + S-adenosyl-L-homocysteine [RHEA:17105]
Member: 8-amino-7-oxononanoate synthase (EC 2.3.1.47). Genes: bioF (CR103_19370, A0A2G8SWM7)
  6-carboxyhexanoyl-[ACP] + L-alanine + H(+) = (8S)-8-amino-7-oxononanoate + holo-[ACP] + CO2 [RHEA:42288]

Pathway: biotin biosynthesis (cofactor biosynthesis) in Massilia psychrophila.
